L-histidine degradation into L-glutamate in Ureibacillus massiliensis 4400831 = CIP 108448 = CCUG 49529

Class: Amino-acid degradation. Proteins placed by automatic annotation (unreviewed entries).

Sub-pathway: L-glutamate from N-formimidoyl-L-glutamate (hydrolase route)
Step 1 of 1: formimidoylglutamase (EC 3.5.3.8). Genes: hutG (CD30_09050, A0A0A3J1R4)
  N-formimidoyl-L-glutamate + H2O = formamide + L-glutamate [RHEA:22492]
